Malonyl-CoA biosynthesis in Vibrio albus

Class: Lipid metabolism. Proteins placed by automatic annotation (unreviewed entries).

Sub-pathway: malonyl-CoA from acetyl-CoA
Step 1 of 1: biotin carboxylase (EC 6.3.4.14). Genes: accC (DI392_09790, A0A2U3BAC7)
  N(6)-biotinyl-L-lysyl-[protein] + hydrogencarbonate + ATP = N(6)-carboxybiotinyl-L-lysyl-[protein] + ADP + phosphate + H(+) [RHEA:13501]
Step 1 of 1: acetyl-CoA carboxytransferase (EC 2.1.3.15). Genes: accA (DI392_04930, A0A2U3BCE8), accD (DI392_01965, A0A2U3BE74)
  N(6)-carboxybiotinyl-L-lysyl-[protein] + acetyl-CoA = N(6)-biotinyl-L-lysyl-[protein] + malonyl-CoA [RHEA:54728]
